Glyoxylate cycle in Mytilinidion resinicola

Class: Carbohydrate metabolism. Proteins placed by automatic annotation (unreviewed entries).

Sub-pathway: (S)-malate from isocitrate
Step 2 of 2: malate synthase (EC 2.3.3.9). Genes: BDZ99DRAFT_305236 (A0A6A6YNJ6)
  glyoxylate + acetyl-CoA + H2O = (S)-malate + CoA + H(+) [RHEA:18181]
